AGORA2 Oribacterium sinus F0268: Urea cycle
Organism: Oribacterium sinus F0268
3 reactions and 3 genes.
Reactions are grouped by the subsystem they have in other AGORA2 strains.

1. L-Glutamate 5-Semialdehyde Dehydratase (Spontaneous)
   L-Glutamate 5-semialdehyde -> 1-Pyrroline-5-carboxylate + H2O + H+  (cytoplasm)

2. ornithine carbamoyltransferase, EC 2.1.3.3
   Carbamoyl phosphate + Ornithine <-> L-citrulline + H+ + phosphate  (cytoplasm)
   Genes: 585501.3.1695_21.peg or 585501.3.409_21.peg

3. Ornithine Decarboxylase, EC 4.1.1.17
   H+ + Ornithine -> CO2 + Putrescine  (cytoplasm)
   Genes: g.2530.peg.1309

Genes: 585501.3.1695_21.peg, 585501.3.409_21.peg, g.2530.peg.1309